A KEGG organism pathway
Organism: Bradyrhizobium pachyrhizi (Prokaryotes > Bacteria > Alphaproteobacteria > Bradyrhizobium)
Derived from the reference map by orthology, which does not show that the pathway is active here.

[Reaction sequence 1]
1) CO2 + D-Ribulose 1,5-bisphosphate => 3-Phospho-D-glycerate. D-Ribulose 1,5-bisphosphate + CO2 + H2O <=> 2 3-Phospho-D-glycerate (R00024, EC 4.1.1.39). Catalysed by ribulose-bisphosphate carboxylase large chain: QA639_16800; ribulose-bisphosphate carboxylase small chain: QA639_16805.
2) 3-Phospho-D-glycerate => 3-Phospho-D-glyceroyl phosphate. ATP + 3-Phospho-D-glycerate <=> ADP + 3-Phospho-D-glyceroyl phosphate (R01512, EC 2.7.2.3). Catalysed by phosphoglycerate kinase: QA639_36860.
3) 3-Phospho-D-glyceroyl phosphate => D-Glyceraldehyde 3-phosphate. D-Glyceraldehyde 3-phosphate + Orthophosphate + NAD+ <=> 3-Phospho-D-glyceroyl phosphate + NADH + H+ (R01061, EC 1.2.1.12). Catalysed by glyceraldehyde 3-phosphate dehydrogenase (phosphorylating): gap (QA639_36855).
4) D-Glyceraldehyde 3-phosphate <=> Glycerone phosphate (R01015, EC 5.3.1.1). Catalysed by triosephosphate isomerase (TIM): tpiA (QA639_23625).
5) D-Glyceraldehyde 3-phosphate + Glycerone phosphate => D-Fructose 1,6-bisphosphate. D-Fructose 1,6-bisphosphate <=> Glycerone phosphate + D-Glyceraldehyde 3-phosphate (R01068, EC 4.1.2.13). Catalysed by fructose-bisphosphate aldolase, class I: QA639_36870; fructose-bisphosphate aldolase, class II: fba (QA639_36865), fba (QA639_16795).
6) D-Fructose 1,6-bisphosphate => D-Fructose 6-phosphate. D-Fructose 1,6-bisphosphate + H2O <=> D-Fructose 6-phosphate + Orthophosphate (R00762, EC 3.1.3.11). Catalysed by fructose-1,6-bisphosphatase I: QA639_16780; fructose-1,6-bisphosphatase II / sedoheptulose-1,7-bisphosphatase: glpX (QA639_20760).
7) D-Fructose 6-phosphate + D-Glyceraldehyde 3-phosphate <=> D-Erythrose 4-phosphate + D-Xylulose 5-phosphate (R01067, EC 2.2.1.1). Catalysed by transketolase: QA639_35385, QA639_35390, tkt (QA639_36850), tkt (QA639_16790).
8) D-Erythrose 4-phosphate + Glycerone phosphate => Sedoheptulose 1,7-bisphosphate. Sedoheptulose 1,7-bisphosphate <=> Glycerone phosphate + D-Erythrose 4-phosphate (R01829, EC 4.1.2.13). Catalysed by fructose-bisphosphate aldolase, class I: QA639_36870; fructose-bisphosphate aldolase, class II: fba.
9) From the product of step 7: D-Erythrose 4-phosphate + D-Fructose 6-phosphate => Sedoheptulose 7-phosphate + D-Glyceraldehyde 3-phosphate. Sedoheptulose 7-phosphate + D-Glyceraldehyde 3-phosphate <=> D-Erythrose 4-phosphate + D-Fructose 6-phosphate (R08575, EC 2.2.1.2). Catalysed by transaldolase / glucose-6-phosphate isomerase: QA639_32070.
10) From the product of step 8: Sedoheptulose 1,7-bisphosphate => Sedoheptulose 7-phosphate. Sedoheptulose 1,7-bisphosphate + H2O <=> Sedoheptulose 7-phosphate + Orthophosphate (R01845, EC 3.1.3.11, 3.1.3.37). Catalysed by fructose-1,6-bisphosphatase II / sedoheptulose-1,7-bisphosphatase: glpX.
11) Sedoheptulose 7-phosphate + D-Glyceraldehyde 3-phosphate <=> D-Ribose 5-phosphate + D-Xylulose 5-phosphate (R01641, EC 2.2.1.1). Catalysed by transketolase: QA639_35385, QA639_35390, tkt.
12) D-Ribose 5-phosphate <=> D-Ribulose 5-phosphate (R01056, EC 5.3.1.6). Catalysed by ribose 5-phosphate isomerase A: rpiA (QA639_18165).
13) From the product of step 11: D-Xylulose 5-phosphate => D-Ribulose 5-phosphate. D-Ribulose 5-phosphate <=> D-Xylulose 5-phosphate (R01529, EC 5.1.3.1). Catalysed by ribulose-phosphate 3-epimerase: rpe (QA639_27705).
14) D-Ribulose 5-phosphate => D-Ribulose 1,5-bisphosphate. ATP + D-Ribulose 5-phosphate <=> ADP + D-Ribulose 1,5-bisphosphate (R01523, EC 2.7.1.19). Catalysed by phosphoribulokinase: QA639_16785.

[Reaction sequence 2]
1) Phosphoenolpyruvate + CO2 => Oxaloacetate. Orthophosphate + Oxaloacetate <=> H2O + Phosphoenolpyruvate + CO2 (R00345, EC 4.1.1.31). Catalysed by phosphoenolpyruvate carboxylase: ppc (QA639_15240).
2) Oxaloacetate => (S)-Malate. (S)-Malate + NAD+ <=> Oxaloacetate + NADH + H+ (R00342, EC 1.1.1.37). Catalysed by malate dehydrogenase: mdh (QA639_02085).

[Reaction sequence 3]
1) (S)-Malate <=> Pyruvate + CO2. (S)-Malate + NADP+ <=> Pyruvate + CO2 + NADPH + H+ (R00216, EC 1.1.1.40). Catalysed by malate dehydrogenase (oxaloacetate-decarboxylating)(NADP+): QA639_19830.
2) Pyruvate => Phosphoenolpyruvate. ATP + Pyruvate + Orthophosphate <=> AMP + Phosphoenolpyruvate + Diphosphate (R00206, EC 2.7.9.1). Catalysed by pyruvate, orthophosphate dikinase: ppdK (QA639_31790).

[Further reactions]
  Oxaloacetate => Phosphoenolpyruvate. ATP + Oxaloacetate <=> ADP + Phosphoenolpyruvate + CO2 (R00341, EC 4.1.1.49). Catalysed by phosphoenolpyruvate carboxykinase (ATP): QA639_03995.

This pathway is Carbon fixation in photosynthetic organisms - Bradyrhizobium pachyrhizi.
KEGG pathway bpah00710
Class: Metabolism > Energy metabolism

[Modules complete in this genome]
  CAM (Crassulacean acid metabolism), dark (M00168)
  Reductive pentose phosphate cycle (Calvin cycle) (M00165)
  CAM (Crassulacean acid metabolism), light (M00169)
